# transport > peptides and oligopeptides

Organism: Physcomitrium patens
Source: MapMan bin assignment (MapMan 3, cosmoss V1.6)

Genes assigned to this bin (48):
Pp1s113_26V6.1, Pp1s114_7V6.1, Pp1s114_7V6.2, Pp1s116_20V6.1, Pp1s11_106V6.1, Pp1s11_107V6.1, Pp1s145_151V6.1, Pp1s14_129V6.1, Pp1s14_55V6.1, Pp1s14_58V6.1, Pp1s158_197V6.1, Pp1s183_94V6.1, Pp1s188_48V6.1, Pp1s18_267V6.1, Pp1s18_267V6.2, Pp1s18_268V6.1, Pp1s201_18V6.1, Pp1s201_19V6.1, Pp1s250_44V6.1, Pp1s250_45V6.1, Pp1s269_78V6.1, Pp1s269_80V6.1, Pp1s277_91V6.1, Pp1s295_24V6.1, Pp1s295_25V6.1,
Pp1s2_335V6.1, Pp1s2_335V6.2, Pp1s2_541V6.1, Pp1s319_2V6.1, Pp1s332_22V6.1, Pp1s33_156V6.1, Pp1s366_16V6.1, Pp1s38_30V6.1, Pp1s38_30V6.2, Pp1s400_5V6.1, Pp1s42_225V6.1, Pp1s42_225V6.2, Pp1s4_9V6.1, Pp1s5_39V6.1, Pp1s5_39V6.2, Pp1s65_86V6.1, Pp1s65_87V6.1, Pp1s70_230V6.1, Pp1s70_232V6.1, Pp1s71_306V6.1, Pp1s75_22V6.1, Pp1s76_100V6.1, Pp1s91_181V6.1

Identifier: 34.13
Parent bin: transport
